Organism: Serinicoccus chungangensis. Proteins placed by automatic annotation (unreviewed entries).

Member: tRNA (guanine(46)-N(7))-methyltransferase (EC 2.1.1.33). Genes: trmB (AVL62_09275, A0A0W8I1B2)
  guanosine(46) in tRNA + S-adenosyl-L-methionine = N(7)-methylguanosine(46) in tRNA + S-adenosyl-L-homocysteine [RHEA:42708]

Pathway: N(7)-methylguanine-tRNA biosynthesis (trna modification) in Serinicoccus chungangensis.
